# O-Antigen nucleotide sugar biosynthesis - Actinoplanes missouriensis
KEGG pathway ams00541
Organism: Actinoplanes missouriensis (Prokaryotes > Bacteria > Actinomycetota > Actinoplanes)
Projected from a reference pathway through KEGG orthologs, so not all of it need apply to this organism.
Class: Metabolism > Glycan biosynthesis and metabolism

[dTDP-L-Rha biosynthesis, Glc-1P => dTDP-L-Rha (module M00793, complete in this genome)]
Step 1: D-Glucose 1-phosphate => dTDP-glucose. dTTP + D-Glucose 1-phosphate <=> Diphosphate + dTDP-glucose (R02328, EC 2.7.7.24). Catalysed by glucose-1-phosphate thymidylyltransferase: AMIS_24350, AMIS_50710.
Step 2: dTDP-glucose => dTDP-4-oxo-6-deoxy-D-glucose. dTDP-glucose <=> dTDP-4-oxo-6-deoxy-D-glucose + H2O (R06513, EC 4.2.1.46). Catalysed by dTDP-glucose 4,6-dehydratase: AMIS_24340, AMIS_50700.
Step 3: dTDP-4-oxo-6-deoxy-D-glucose <=> dTDP-4-dehydro-beta-L-rhamnose (R06514, EC 5.1.3.13). Catalysed by dTDP-4-dehydrorhamnose 3,5-epimerase: AMIS_24360.
Step 4: dTDP-4-dehydro-beta-L-rhamnose => dTDP-L-rhamnose. dTDP-L-rhamnose + NADP+ <=> dTDP-4-dehydro-beta-L-rhamnose + NADPH + H+ (R02777, EC 1.1.1.133). Catalysed by dTDP-4-dehydrorhamnose reductase: AMIS_24330, AMIS_41220.

[ADP-LDmanHep biosynthesis, sedoheptulose-7P => ADP-LDmanHep (module M00064, partly present)]
Step 1: Sedoheptulose 7-phosphate <=> D-glycero-beta-D-manno-Heptose 7-phosphate (R05645, EC 5.3.1.28). Catalysed by D-sedoheptulose 7-phosphate isomerase: AMIS_50130.
Step 2: D-glycero-beta-D-manno-Heptose 7-phosphate => D-glycero-beta-D-manno-Heptose 1,7-bisphosphate. ATP + D-glycero-beta-D-manno-Heptose 7-phosphate <=> ADP + D-glycero-beta-D-manno-Heptose 1,7-bisphosphate (R05646, EC 2.7.1.167). Catalysed by D-beta-D-heptose 7-phosphate kinase / D-beta-D-heptose 1-phosphate adenosyltransferase: AMIS_50120.
Step 3: D-glycero-beta-D-manno-Heptose 1,7-bisphosphate => D-glycero-beta-D-manno-Heptose 1-phosphate. Reaction R05647. No gene is listed for this step.
Step 4: D-glycero-beta-D-manno-Heptose 1-phosphate => ADP-D-glycero-beta-D-manno-heptose. ATP + D-glycero-beta-D-manno-Heptose 1-phosphate <=> Diphosphate + ADP-D-glycero-beta-D-manno-heptose (R05644, EC 2.7.7.70). Catalysed by D-beta-D-heptose 7-phosphate kinase / D-beta-D-heptose 1-phosphate adenosyltransferase: AMIS_50120.
Step 5: ADP-D-glycero-beta-D-manno-heptose => ADP-L-glycero-beta-D-manno-heptose. Reaction R05176. No gene is listed for this step.

[Further reactions]
UDP-N-acetyl-alpha-D-glucosamine => UDP-2-acetamido-2,6-dideoxy-beta-L-arabino-hexos-4-ulose. UDP-N-acetyl-alpha-D-glucosamine <=> UDP-2-acetamido-2,6-dideoxy-beta-L-arabino-hexos-4-ulose + H2O (R09697, EC 4.2.1.115). Catalysed by UDP-N-acetylglucosamine 4,6-dehydratase: AMIS_4210.
UDP-glucose => UDP-glucuronate. UDP-glucose + H2O + 2 NAD+ <=> UDP-glucuronate + 2 NADH + 2 H+ (R00286, EC 1.1.1.22). Catalysed by UDPglucose 6-dehydrogenase: AMIS_51250.
CDP-3,6-dideoxy-D-glucose <=> CDP-3,6-dideoxy-D-mannose (R04266, EC 5.1.3.10). Catalysed by CDP-paratose 2-epimerase: AMIS_65950.
UDP-N-acetyl-alpha-D-glucosamine => UDP-N-acetyl-2-amino-2-deoxy-D-glucuronate. UDP-N-acetyl-alpha-D-glucosamine + 2 NAD+ + H2O <=> UDP-N-acetyl-2-amino-2-deoxy-D-glucuronate + 2 NADH + 2 H+ (R00421, EC 1.1.1.136). Catalysed by UDP-N-acetyl-D-glucosamine dehydrogenase: AMIS_58260, AMIS_70390.
Sedoheptulose 7-phosphate <=> D-glycero-alpha-D-manno-Heptose 7-phosphate (R09769, EC 5.3.1.28). Catalysed by D-sedoheptulose 7-phosphate isomerase: AMIS_50130.
UDP-N-acetyl-alpha-D-glucosamine <=> UDP-N-acetyl-D-mannosamine (R00420, EC 5.1.3.14). Catalysed by UDP-N-acetylglucosamine 2-epimerase (non-hydrolysing): AMIS_58720, AMIS_78750.
D-Mannose 1-phosphate <=> GDP-mannose. GTP + D-Mannose 1-phosphate <=> Diphosphate + GDP-mannose (R00885, EC 2.7.7.13). Catalysed by mannose-1-phosphate guanylyltransferase: AMIS_8510.
D-Glucose 1-phosphate <=> UDP-glucose. UTP + D-Glucose 1-phosphate <=> Diphosphate + UDP-glucose (R00289, EC 2.7.7.9). Catalysed by UTP--glucose-1-phosphate uridylyltransferase: AMIS_75310.
N-Acetyl-alpha-D-glucosamine 1-phosphate => UDP-N-acetyl-alpha-D-glucosamine. UTP + N-Acetyl-alpha-D-glucosamine 1-phosphate <=> Diphosphate + UDP-N-acetyl-alpha-D-glucosamine (R00416, EC 2.7.7.23). Catalysed by bifunctional UDP-N-acetylglucosamine pyrophosphorylase / glucosamine-1-phosphate N-acetyltransferase: AMIS_75030.

[Modules complete in this genome]
dTDP-L-Rha biosynthesis, Glc-1P => dTDP-L-Rha (M00793)
